PSME_00045121 targets
Pseudotsuga menziesii, PlantRegMap

Method: promoter scan with the factor's binding motif, no further support

Genes with the motif in their promoter (747):
PSME_00000124, PSME_00000153, PSME_00000176, PSME_00000202, PSME_00000232, PSME_00000331, PSME_00000396, PSME_00000412, PSME_00000529, PSME_00000646, PSME_00000661, PSME_00000678, PSME_00000749, PSME_00000804, PSME_00000847, PSME_00000869, PSME_00000927, PSME_00000939, PSME_00000966, PSME_00001029, PSME_00001176, PSME_00001194, PSME_00001271, PSME_00001365, PSME_00001516,
PSME_00001551, PSME_00001557, PSME_00001634, PSME_00001726, PSME_00001765, PSME_00001818, PSME_00001875, PSME_00002065, PSME_00002204, PSME_00002459, PSME_00002606, PSME_00002704, PSME_00002718, PSME_00002747, PSME_00002813, PSME_00002814, PSME_00002975, PSME_00003230, PSME_00003321, PSME_00003444, PSME_00003507, PSME_00003583, PSME_00003620, PSME_00003624, PSME_00003655,
PSME_00003707, PSME_00003771, PSME_00003848, PSME_00003964, PSME_00003972, PSME_00004022, PSME_00004043, PSME_00004086, PSME_00004135, PSME_00004250, PSME_00004340, PSME_00004447, PSME_00004480, PSME_00004481, PSME_00004591, PSME_00004626, PSME_00004717, PSME_00004744, PSME_00004756, PSME_00004765, PSME_00004786, PSME_00004819, PSME_00004856, PSME_00004865, PSME_00004979,
PSME_00005049, PSME_00005087, PSME_00005165, PSME_00005242, PSME_00005252, PSME_00005310, PSME_00005482, PSME_00005511, PSME_00005586, PSME_00005795, PSME_00005974, PSME_00005976, PSME_00006082, PSME_00006085, PSME_00006383, PSME_00006387, PSME_00006399, PSME_00006445, PSME_00006492, PSME_00006832, PSME_00006861, PSME_00006912, PSME_00006929, PSME_00007111, PSME_00007119,
PSME_00007128, PSME_00007172, PSME_00007292, PSME_00007491, PSME_00007532, PSME_00007651, PSME_00007674, PSME_00007679, PSME_00007718, PSME_00007887, PSME_00007893, PSME_00007905, PSME_00008018, PSME_00008025, PSME_00008037, PSME_00008105, PSME_00008110, PSME_00008132, PSME_00008253, PSME_00008317, PSME_00008373, PSME_00008382, PSME_00008416, PSME_00008422, PSME_00008431,
PSME_00008474, PSME_00008487, PSME_00008571, PSME_00008572, PSME_00008696, PSME_00008749, PSME_00008767, PSME_00008791, PSME_00008864, PSME_00008870, PSME_00008923, PSME_00008937, PSME_00008978, PSME_00009052, PSME_00009113, PSME_00009131, PSME_00009192, PSME_00009300, PSME_00009476, PSME_00009552, PSME_00009580, PSME_00009612, PSME_00009711, PSME_00009724, PSME_00009800,
PSME_00009803, PSME_00010000, PSME_00010024, PSME_00010084, PSME_00010275, PSME_00010297, PSME_00010421, PSME_00010622, PSME_00010992, PSME_00011001, PSME_00011325, PSME_00011672, PSME_00011775, PSME_00011807, PSME_00011862, PSME_00011876, PSME_00011924, PSME_00011998, PSME_00012063, PSME_00012416, PSME_00012425, PSME_00012471, PSME_00012629, PSME_00012683, PSME_00012755,
PSME_00012780, PSME_00012824, PSME_00012870, PSME_00012959, PSME_00012962, PSME_00013039, PSME_00013136, PSME_00013147, PSME_00013173, PSME_00013244, PSME_00013281, PSME_00013302, PSME_00013310, PSME_00013404, PSME_00013508, PSME_00013535, PSME_00013561, PSME_00013593, PSME_00013617, PSME_00013854, PSME_00014033, PSME_00014143, PSME_00014348, PSME_00014366, PSME_00014482,
PSME_00014568, PSME_00014651, PSME_00014664, PSME_00014761, PSME_00014891, PSME_00014966, PSME_00015198, PSME_00015255, PSME_00015530, PSME_00015550, PSME_00015578, PSME_00015579, PSME_00015667, PSME_00015941, PSME_00016113, PSME_00016150, PSME_00016154, PSME_00016178, PSME_00016185, PSME_00016319, PSME_00016438, PSME_00016447, PSME_00016449, PSME_00016648, PSME_00016816,
PSME_00017034, PSME_00017265, PSME_00017485, PSME_00017497, PSME_00017534, PSME_00017665, PSME_00017724, PSME_00017731, PSME_00017740, PSME_00017741, PSME_00017984, PSME_00018108, PSME_00018122, PSME_00018134, PSME_00018210, PSME_00018233, PSME_00018266, PSME_00018384, PSME_00018385, PSME_00018576, PSME_00018592, PSME_00018597, PSME_00018652, PSME_00018732, PSME_00018761,
PSME_00018767, PSME_00018780, PSME_00018831, PSME_00018910, PSME_00019056, PSME_00019202, PSME_00019389, PSME_00019398, PSME_00019554, PSME_00019583, PSME_00019593, PSME_00019891, PSME_00019979, PSME_00020116, PSME_00020161, PSME_00020386, PSME_00020387, PSME_00020400, PSME_00020405, PSME_00020811, PSME_00020968, PSME_00021094, PSME_00021184, PSME_00021307, PSME_00021361,
PSME_00021561, PSME_00021740, PSME_00021805, PSME_00021813, PSME_00021908, PSME_00021960, PSME_00022113, PSME_00022138, PSME_00022271, PSME_00022277, PSME_00022366, PSME_00022396, PSME_00022620, PSME_00022707, PSME_00022806, PSME_00022921, PSME_00023220, PSME_00023266, PSME_00023464, PSME_00023637, PSME_00023825, PSME_00023879, PSME_00024041, PSME_00024052, PSME_00024146,
PSME_00024405, PSME_00024466, PSME_00024663, PSME_00024723, PSME_00024879, PSME_00024955, PSME_00024984, PSME_00025028, PSME_00025070, PSME_00025101, PSME_00025143, PSME_00025166, PSME_00025218, PSME_00025219, PSME_00025232, PSME_00025263, PSME_00025361, PSME_00025477, PSME_00025524, PSME_00025556, PSME_00025586, PSME_00025713, PSME_00025742, PSME_00025763, PSME_00025767,
PSME_00025803, PSME_00025846, PSME_00026013, PSME_00026132, PSME_00026145, PSME_00026186, PSME_00026230, PSME_00026231, PSME_00026270, PSME_00026307, PSME_00026360, PSME_00026371, PSME_00026388, PSME_00026422, PSME_00026452, PSME_00026564, PSME_00026738, PSME_00026742, PSME_00026828, PSME_00026866, PSME_00027004, PSME_00027175, PSME_00027235, PSME_00027288, PSME_00027441,
PSME_00027465, PSME_00027516, PSME_00027575, PSME_00027793, PSME_00027831, PSME_00028054, PSME_00028095, PSME_00028137, PSME_00028233, PSME_00028266, PSME_00028382, PSME_00028529, PSME_00028538, PSME_00028637, PSME_00028646, PSME_00028672, PSME_00028673, PSME_00028675, PSME_00028818, PSME_00028857, PSME_00028926, PSME_00028973, PSME_00029138, PSME_00029187, PSME_00029273,
PSME_00029282, PSME_00029316, PSME_00029399, PSME_00029421, PSME_00029437, PSME_00029591, PSME_00029605, PSME_00029885, PSME_00030074, PSME_00030171, PSME_00030412, PSME_00030650, PSME_00030737, PSME_00030931, PSME_00031020, PSME_00031173, PSME_00031197, PSME_00031441, PSME_00031444, PSME_00031485, PSME_00031889, PSME_00031894, PSME_00031989, PSME_00032103, PSME_00032129,
PSME_00032190, PSME_00032432, PSME_00032445, PSME_00032663, PSME_00032665, PSME_00032811, PSME_00032848, PSME_00032854, PSME_00032905, PSME_00033029, PSME_00033186, PSME_00033220, PSME_00033234, PSME_00033241, PSME_00033304, PSME_00033342, PSME_00033491, PSME_00033760, PSME_00033766, PSME_00033802, PSME_00033960, PSME_00034019, PSME_00034085, PSME_00034120, PSME_00034171,
PSME_00034288, PSME_00034454, PSME_00034566, PSME_00034612, PSME_00034621, PSME_00034647, PSME_00034671, PSME_00034980, PSME_00035012, PSME_00035089, PSME_00035163, PSME_00035195, PSME_00035210, PSME_00035342, PSME_00035406, PSME_00035419, PSME_00035473, PSME_00035477, PSME_00035478, PSME_00035588, PSME_00035589, PSME_00035673, PSME_00035772, PSME_00035797, PSME_00035807,
PSME_00035833, PSME_00035854, PSME_00036102, PSME_00036200, PSME_00036215, PSME_00036238, PSME_00036464, PSME_00036565, PSME_00036788, PSME_00036873, PSME_00036897, PSME_00036940, PSME_00036963, PSME_00037010, PSME_00037045, PSME_00037112, PSME_00037266, PSME_00037270, PSME_00037320, PSME_00037571, PSME_00037601, PSME_00037690, PSME_00037721, PSME_00037735, PSME_00037752,
PSME_00037898, PSME_00037938, PSME_00038161, PSME_00038293, PSME_00038433, PSME_00038444, PSME_00038579, PSME_00038700, PSME_00038736, PSME_00038781, PSME_00038890, PSME_00038978, PSME_00039162, PSME_00039407, PSME_00039453, PSME_00039481, PSME_00039485, PSME_00039487, PSME_00039535, PSME_00039607, PSME_00039608, PSME_00039609, PSME_00039780, PSME_00039866, PSME_00039989,
PSME_00039992, PSME_00040048, PSME_00040170, PSME_00040216, PSME_00040367, PSME_00040486, PSME_00040511, PSME_00040519, PSME_00040628, PSME_00041029, PSME_00041184, PSME_00041199, PSME_00041208, PSME_00041374, PSME_00041395, PSME_00041469, PSME_00041574, PSME_00041629, PSME_00041646, PSME_00041746, PSME_00041782, PSME_00041874, PSME_00041901, PSME_00041903, PSME_00041937,
PSME_00041980, PSME_00041996, PSME_00042050, PSME_00042120, PSME_00042145, PSME_00042183, PSME_00042345, PSME_00042389, PSME_00042460, PSME_00042494, PSME_00042507, PSME_00042583, PSME_00042631, PSME_00042677, PSME_00042827, PSME_00043213, PSME_00043291, PSME_00043354, PSME_00043372, PSME_00043449, PSME_00043482, PSME_00043523, PSME_00043557, PSME_00043558, PSME_00043694,
PSME_00043745, PSME_00043814, PSME_00043843, PSME_00043851, PSME_00043871, PSME_00044113, PSME_00044120, PSME_00044121, PSME_00044339, PSME_00044375, PSME_00044380, PSME_00044395, PSME_00044445, PSME_00044467, PSME_00044509, PSME_00044734, PSME_00044863, PSME_00044930, PSME_00045176, PSME_00045345, PSME_00045480, PSME_00045496, PSME_00045578, PSME_00045594, PSME_00045695,
PSME_00045703, PSME_00045708, PSME_00045725, PSME_00045792, PSME_00045812, PSME_00046048, PSME_00046072, PSME_00046119, PSME_00046337, PSME_00046412, PSME_00046491, PSME_00046544, PSME_00046588, PSME_00046675, PSME_00046735, PSME_00047013, PSME_00047035, PSME_00047036, PSME_00047048, PSME_00047187, PSME_00047215, PSME_00047327, PSME_00047355, PSME_00047388, PSME_00047503,
PSME_00047504, PSME_00047541, PSME_00047568, PSME_00047602, PSME_00047734, PSME_00047740, PSME_00047847, PSME_00047849, PSME_00047859, PSME_00047901, PSME_00047908, PSME_00047924, PSME_00048031, PSME_00048034, PSME_00048046, PSME_00048100, PSME_00048114, PSME_00048143, PSME_00048361, PSME_00048519, PSME_00048598, PSME_00048633, PSME_00048686, PSME_00048718, PSME_00048726,
PSME_00048787, PSME_00048957, PSME_00049018, PSME_00049146, PSME_00049173, PSME_00049240, PSME_00049542, PSME_00049548, PSME_00049587, PSME_00049625, PSME_00049759, PSME_00050183, PSME_00050226, PSME_00050292, PSME_00050303, PSME_00050455, PSME_00050575, PSME_00050709, PSME_00050713, PSME_00050796, PSME_00050855, PSME_00050894, PSME_00050919, PSME_00050935, PSME_00051200,
PSME_00051274, PSME_00051305, PSME_00051323, PSME_00051422, PSME_00051451, PSME_00051477, PSME_00051480, PSME_00051520, PSME_00051643, PSME_00051686, PSME_00051805, PSME_00051869, PSME_00051952, PSME_00051953, PSME_00052068, PSME_00052348, PSME_00052396, PSME_00052568, PSME_00052669, PSME_00052682, PSME_00052788, PSME_00052795, PSME_00052855, PSME_00052890, PSME_00052929,
PSME_00052986, PSME_00053109, PSME_00053223, PSME_00053252, PSME_00053260, PSME_00053276, PSME_00053287, PSME_00053300, PSME_00053366, PSME_00053466, PSME_00053536, PSME_00053620, PSME_00053629, PSME_00053632, PSME_00053760, PSME_00053780, PSME_00053823, PSME_00053868, PSME_00053925, PSME_00053959, PSME_00053993, PSME_00054004, PSME_00054006, PSME_00054048, PSME_00054104,
PSME_00054205, PSME_00054209, PSME_00054278, PSME_00054327, PSME_00054410, PSME_00054461, PSME_00054609, PSME_00054682, PSME_00054757, PSME_00054763, PSME_00054948, PSME_00054998, PSME_00055007, PSME_00055009, PSME_00055099, PSME_00055143, PSME_00055189, PSME_00055234, PSME_00055252, PSME_00055496, PSME_00055573, PSME_00055597, PSME_00055616, PSME_00055618, PSME_00055665,
PSME_00055746, PSME_00055789, PSME_00055966, PSME_00055973, PSME_00055984, PSME_00055993, PSME_00056066, PSME_00056102, PSME_00056182, PSME_00056210, PSME_00056244, PSME_00056262, PSME_00056506, PSME_00056577, PSME_00056681, PSME_00056706, PSME_00056724, PSME_00056749, PSME_00056802, PSME_00056989, PSME_00057063, PSME_00057263
